Pathway: Ubiquinone and other terpenoid-quinone biosynthesis - Pandoraea vervacti
KEGG pathway pve00130
Organism: Pandoraea vervacti (Prokaryotes > Bacteria > Betaproteobacteria > Pandoraea)
Derived from the reference map by orthology, which does not show that the pathway is active here.
Class: Metabolism > Metabolism of cofactors and vitamins

## Ubiquinone biosynthesis, prokaryotes, chorismate (+ polyprenyl-PP) => ubiquinol (module M00117, complete in this genome)
Step 1: Chorismate <=> 4-Hydroxybenzoate. 4-Hydroxybenzoate + Pyruvate <=> Chorismate (R01302, EC 4.1.3.40). Catalysed by chorismate lyase: UC34_08760.
Step 2: 4-Hydroxybenzoate + all-trans-Polyprenyl diphosphate => 4-Hydroxy-3-polyprenylbenzoate. all-trans-Polyprenyl diphosphate + 4-Hydroxybenzoate <=> 4-Hydroxy-3-polyprenylbenzoate + Diphosphate (R05000, EC 2.5.1.39). Catalysed by 4-hydroxybenzoate polyprenyltransferase: UC34_19860.
Step 3: 4-Hydroxy-3-polyprenylbenzoate => 2-Polyprenylphenol. 2-Polyprenylphenol + CO2 <=> 4-Hydroxy-3-polyprenylbenzoate (R04985, EC 4.1.1.98). Catalysed by 4-hydroxy-3-polyprenylbenzoate decarboxylase: UC34_05725; flavin prenyltransferase: UC34_22110.
Step 4: 2-Polyprenylphenol => 2-Polyprenyl-6-hydroxyphenol. 2-Polyprenylphenol + NADPH + H+ + Oxygen <=> 2-Polyprenyl-6-hydroxyphenol + NADP+ + H2O (R08768, EC 1.14.13.240). Catalysed by 2-polyprenylphenol 6-hydroxylase: UC34_22005.
Step 5: 2-Polyprenyl-6-hydroxyphenol => 2-Polyprenyl-6-methoxyphenol. 2-Polyprenyl-6-hydroxyphenol + S-Adenosyl-L-methionine <=> 2-Polyprenyl-6-methoxyphenol + S-Adenosyl-L-homocysteine (R08769, EC 2.1.1.222). Catalysed by 2-polyprenyl-6-hydroxyphenyl methylase / 3-demethylubiquinone-9 3-methyltransferase: UC34_08450.
Step 6: 2-Polyprenyl-6-methoxyphenol => 2-Methoxy-6-all-trans-polyprenyl-1,4-benzoquinol. 2-Polyprenyl-6-methoxyphenol + Oxygen <=> 2-Methoxy-6-all-trans-polyprenyl-1,4-benzoquinol + H2O (R12658, EC 1.14.13.-). Catalysed by 2-octaprenyl-6-methoxyphenol hydroxylase: UC34_21265.
Step 7: 2-Methoxy-6-all-trans-polyprenyl-1,4-benzoquinol => 5-Methoxy-2-methyl-3-(all-trans-polyprenyl)benzene-1,4-diol. S-Adenosyl-L-methionine + 2-Methoxy-6-all-trans-polyprenyl-1,4-benzoquinol <=> S-Adenosyl-L-homocysteine + 5-Methoxy-2-methyl-3-(all-trans-polyprenyl)benzene-1,4-diol (R09737, EC 2.1.1.201). Catalysed by demethylmenaquinone methyltransferase / 2-methoxy-6-polyprenyl-1,4-benzoquinol methylase: UC34_04340.
Step 8: 5-Methoxy-2-methyl-3-(all-trans-polyprenyl)benzene-1,4-diol => 3-Demethylubiquinol. 5-Methoxy-2-methyl-3-(all-trans-polyprenyl)benzene-1,4-diol + Reduced acceptor + Oxygen <=> 3-Demethylubiquinol + Acceptor + H2O (R12067, EC 1.14.99.60). Catalysed by 3-demethoxyubiquinol 3-hydroxylase: UC34_21780.
Step 9: 3-Demethylubiquinol => Ubiquinol. S-Adenosyl-L-methionine + 3-Demethylubiquinol <=> S-Adenosyl-L-homocysteine + Ubiquinol (R12657, EC 2.1.1.64). Catalysed by 2-polyprenyl-6-hydroxyphenyl methylase / 3-demethylubiquinone-9 3-methyltransferase: UC34_08450.

## Further reactions
* Demethylmenaquinol => Menaquinol. Demethylmenaquinol + S-Adenosyl-L-methionine <=> Menaquinol + S-Adenosyl-L-homocysteine (R09736, EC 2.1.1.163). Catalysed by demethylmenaquinone methyltransferase / 2-methoxy-6-polyprenyl-1,4-benzoquinol methylase: UC34_04340.
* Phylloquinone => Phylloquinol. Phylloquinone + NADH + H+ <=> Phylloquinol + NAD+ (R03816, EC 1.6.5.2). Catalysed by NAD(P)H dehydrogenase (quinone): UC34_06700, UC34_20700; NAD(P)H dehydrogenase (quinone): UC34_14995, UC34_18950, UC34_25390.
* Links 2-Polyprenyl-3-methyl-6-methoxy-1,4-benzoquinone and 2-Polyprenyl-3-methyl-5-hydroxy-6-methoxy-1,4-benzoquinone. 2-Polyprenyl-3-methyl-6-methoxy-1,4-benzoquinone + Reduced acceptor + Oxygen <=> 2-Polyprenyl-3-methyl-5-hydroxy-6-methoxy-1,4-benzoquinone + Acceptor + H2O (R08775, EC 1.14.13.-). Catalysed by 3-demethoxyubiquinol 3-hydroxylase: UC34_21780.
* Menaquinone => Menaquinol. Menaquinone + H+ + NADH <=> Menaquinol + NAD+ (R02964, EC 1.6.5.2). Catalysed by NAD(P)H dehydrogenase (quinone): UC34_06700, UC34_20700; NAD(P)H dehydrogenase (quinone): UC34_14995, UC34_18950, UC34_25390.
* 3-(4-Hydroxyphenyl)pyruvate => Homogentisate. 3-(4-Hydroxyphenyl)pyruvate + Oxygen <=> Homogentisate + CO2 (R02521, EC 1.13.11.27). Catalysed by 4-hydroxyphenylpyruvate dioxygenase: UC34_03815.
* 4-Hydroxybenzoyl-CoA => 4-Hydroxybenzoate. 4-Hydroxybenzoyl-CoA + H2O <=> 4-Hydroxybenzoate + CoA (R01301, EC 3.1.2.23). Catalysed by 4-hydroxybenzoyl-CoA thioesterase: UC34_16565.
* 2-Polyprenyl-6-methoxyphenol + Oxygen <=> 2-Polyprenyl-6-methoxy-1,4-benzoquinone + H2O (R08773, EC 1.14.13.-). Catalysed by 2-octaprenyl-6-methoxyphenol hydroxylase: UC34_21265.
* 2-Polyprenyl-6-methoxy-1,4-benzoquinone + S-Adenosyl-L-methionine <=> 2-Polyprenyl-3-methyl-6-methoxy-1,4-benzoquinone + S-Adenosyl-L-homocysteine (R08774). Catalysed by demethylmenaquinone methyltransferase / 2-methoxy-6-polyprenyl-1,4-benzoquinol methylase: UC34_04340.

## Modules complete in this genome
* Ubiquinone biosynthesis, prokaryotes, chorismate (+ polyprenyl-PP) => ubiquinol (M00117)
